Organism: Ancylomarina salipaludis. Proteins placed by automatic annotation (unreviewed entries).

Member: tRNA (guanine(46)-N(7))-methyltransferase (EC 2.1.1.33). Genes: trmB (EO244_10725, A0A4Q1JKA1)
  guanosine(46) in tRNA + S-adenosyl-L-methionine = N(7)-methylguanosine(46) in tRNA + S-adenosyl-L-homocysteine [RHEA:42708]

Pathway: N(7)-methylguanine-tRNA biosynthesis (trna modification) in Ancylomarina salipaludis.
